Organism: Solanum lycopersicum
Source: MapMan bin assignment (PLAZA 5.0)

Genes assigned to this bin (2):
- Pdk1 (3-phosphoinositide-dependent protein kinase-1)
- LOC101262698 (3-phosphoinositide-dependent protein kinase 2-like)

MapMan bin: Protein modification > phosphorylation > AGC protein kinase superfamily > protein kinase (PDK)
Identifier: 18.4.6.2
Parent bin: Protein modification > phosphorylation > AGC protein kinase superfamily
